Organism: Aquimarina spongiae. Proteins placed by automatic annotation (unreviewed entries).

Sub-pathway: FAD from FMN
Step 1 of 1: FAD synthase (EC 2.7.7.2); riboflavin kinase (EC 2.7.1.26). Genes: SAMN04488508_1148 (A0A1M6L5W8)
  FMN + ATP + H(+) = FAD + diphosphate [RHEA:17237]
  riboflavin + ATP = FMN + ADP + H(+) [RHEA:14357]

Pathway: FAD biosynthesis (cofactor biosynthesis) in Aquimarina spongiae.
